Organism: Micromonospora violae. Proteins placed by automatic annotation (unreviewed entries).

Sub-pathway: FMN from riboflavin (ATP route)
Step 1 of 1: riboflavin kinase (EC 2.7.1.26); FAD synthase (EC 2.7.7.2). Genes: EV382_0033 (A0A4Q7U7N4)
  riboflavin + ATP = FMN + ADP + H(+) [RHEA:14357]
  FMN + ATP + H(+) = FAD + diphosphate [RHEA:17237]

Pathway: FMN biosynthesis (cofactor biosynthesis) in Micromonospora violae.
